One subsystem of Path2Models BMID000000141403, a genome-scale metabolic model of Burkholderia ambifaria (strain MC40-6): 24 reactions and 71 genes.
The model assigns no subsystems; reactions are grouped by the KEGG pathway of their KEGG reaction, so a group may be only a fragment of its pathway. Arrows are two-way because the pipeline did not curate directions.

reaction | equation | compartment | EC | gene rule | PMID
(S)-3-Hydroxybutanoyl-CoA hydro-lyase | H2O + crotonoyl-CoA(4-) ⇌ (S)-3-hydroxybutanoyl-CoA(4-) | intracellular | 4.2.1.-, 4.2.1.116, 4.2.1.17, 4.2.1.55 | BamMC406_0474 or BamMC406_2823 or MetaCyc_GH38_6131_MONOMER or MetaCyc_GH38_3537_MONOMER or MetaCyc_GH38_4051_MONOMER or MetaCyc_GH38_4498_MONOMER or MetaCyc_GH38_4976_MONOMER or MetaCyc_GH38_4977_MONOMER or MetaCyc_GH38_5197_MONOMER or MetaCyc_GH38_486_MONOMER or MetaCyc_GH38_489_MONOMER or MetaCyc_GH38_2209_MONOMER or MetaCyc_GH38_2707_MONOMER or MetaCyc_GH38_2895_MONOMER | -
(S)-3-Hydroxybutanoyl-CoA:NAD+ oxidoreductase | H(+) + NADH(2-) + acetoacetyl-CoA(4-) ⇌ (S)-3-hydroxybutanoyl-CoA(4-) + NAD(+) | intracellular | 1.1.1.157, 1.1.1.211, 1.1.1.35 | BamMC406_1824 or BamMC406_2638 or BamMC406_2796 or BamMC406_3533 or BamMC406_4423 or BamMC406_4978 or BamMC406_5530 | -
2-oxoadipate dehydrogenase complex | CoA + 2-oxoadipate(2-) + NAD(+) ⇌ NADH(2-) + CO(2) + glutaryl-CoA(5-) | intracellular | 1.2.1.52, 1.2.4.2, 1.8.1.4, 2.3.1.61 | BamMC406_1430 | -
Glutaryl-CoA:(acceptor) 2,3-oxidoreductase (decarboxylating) | CO(2) + crotonoyl-CoA(4-) + a reduced electron-transfer flavoprotein ⇌ Electron-transferring flavoprotein + glutaryl-CoA(5-) | intracellular | 1.3.8.6, 1.3.99.7 | BamMC406_0711 | -
L-tryptophan:oxygen 2-oxidoreductase (decarboxylating) | dioxygen + L-tryptophan zwitterion ⇌ CO(2) + H2O + indole-3-acetamide | intracellular | 1.13.12.3 | - | -
Indole-3-acetamide hydro-lyase | indole-3-acetamide ⇌ indole-3-acetonitrile + H2O | intracellular | 4.2.1.84 | BamMC406_6257 or BamMC406_6258 or MetaCyc_GH38_6345_MONOMER or MetaCyc_GH38_6346_MONOMER | -
3-Indoleacetonitrile aminohydrolase | H(+) + indole-3-acetonitrile + 2 H2O ⇌ H(+) + NH4(+) + indole-3-acetate | intracellular | 3.5.5.1 | BamMC406_0620 or BamMC406_0658 or MetaCyc_GH38_642_MONOMER or MetaCyc_GH38_680_MONOMER | -
Indole-3-acetaldehyde:NAD+ oxidoreductase | H2O + indole-3-acetaldehyde + NAD(+) ⇌ 2 H(+) + NADH(2-) + indole-3-acetate | intracellular | 1.2.1.3 | BamMC406_0134 or BamMC406_2328 or BamMC406_5160 or BamMC406_5802 or BamMC406_6123 or MetaCyc_GH38_3450_MONOMER | -
Indole-3-acetamide amidohydrolase | H2O + indole-3-acetamide ⇌ NH4(+) + indole-3-acetate | intracellular | 3.5.1.4 | BamMC406_0202 or BamMC406_2583 or BamMC406_3449 or BamMC406_3518 or BamMC406_4547 or BamMC406_6117 or BamMC406_6261 or MetaCyc_GH38_6349_MONOMER or MetaCyc_GH38_3523_MONOMER or MetaCyc_GH38_3592_MONOMER or MetaCyc_GH38_4624_MONOMER or MetaCyc_GH38_5039_MONOMER or MetaCyc_GH38_928_MONOMER or MetaCyc_GH38_2654_MONOMER or MetaCyc_GH38_6205_MONOMER or MetaCyc_GH38_4529_MONOMER or MetaCyc_GH38_207_MONOMER | -
5-Hydroxyindoleacetaldehyde:NAD+ oxidoreductase | 2 H(+) + NADH(2-) + (5-hydroxyindol-3-yl)acetate ⇌ (5-hydroxyindol-3-yl)acetaldehyde + H2O + NAD(+) | intracellular | 1.2.1.3 | BamMC406_0134 or BamMC406_2328 or BamMC406_5160 or BamMC406_5802 or BamMC406_6123 or MetaCyc_GH38_3450_MONOMER | -
5-hydroxyindoleacetaldehyde:oxygen oxidoreductase | H(+) + (5-hydroxyindol-3-yl)acetate + hydrogen peroxide ⇌ (5-hydroxyindol-3-yl)acetaldehyde + H2O + dioxygen | intracellular | 1.2.3.1 | BamMC406_0134 or BamMC406_2328 or BamMC406_5160 or BamMC406_5802 or BamMC406_6123 | -
R02670 | 2 H(+) + 2 hydrogen peroxide + 2 superoxide + Cinnavalininate ⇌ 2 3-hydroxyanthranilate + 4 dioxygen | intracellular | 1.11.1.21, 1.11.1.6 | BamMC406_0015 or BamMC406_4645 or BamMC406_6342 or BamMC406_0642 or BamMC406_5625 | -
3-Hydroxy-L-kynurenine hydrolase | H2O + 3-hydroxy-L-kynurenine zwitterion ⇌ H(+) + L-alanine zwitterion + 3-hydroxyanthranilate | intracellular | 3.7.1.3 | BamMC406_2497 or MetaCyc_GH38_2567_MONOMER | -
3-Hydroxyanthranilate:oxygen 3,4-oxidoreductase (decyclizing) | H(+) + cis,cis-2-amino-3-(3-oxoprop-1-enyl)but-2-enedioate ⇌ 3-hydroxyanthranilate + dioxygen | intracellular | 1.13.11.6 | - | -
L-tryptophan:oxygen 2,3-oxidoreductase (decyclizing) | dioxygen + L-tryptophan zwitterion ⇌ N-formyl-L-kynurenine zwitterion | intracellular | 1.13.11.11, 1.13.11.52 | BamMC406_2498 | -
N-Formyl-L-kynurenine amidohydrolase | H(+) + L-kynurenine zwitterion + formate ⇌ N-formyl-L-kynurenine zwitterion + H2O | intracellular | 3.5.1.9 | BamMC406_2496 | -
Formylkynurenine hydrolase | H(+) + N-formylanthranilate + L-alanine zwitterion ⇌ N-formyl-L-kynurenine zwitterion + H2O | intracellular | 3.7.1.3 | BamMC406_2497 | -
L-Kynurenine,NADPH:oxygen oxidoreductase (3-hydroxylating) | H2O + NADP(+) + 3-hydroxy-L-kynurenine zwitterion ⇌ H(+) + L-kynurenine zwitterion + dioxygen + NADPH | intracellular | 1.14.13.9 | MetaCyc_GH38_4575_MONOMER | -
L-Kynurenine hydrolase | H2O + L-kynurenine zwitterion ⇌ H(+) + anthranilate + L-alanine zwitterion | intracellular | 3.7.1.3 | BamMC406_2497 or MetaCyc_GH38_2567_MONOMER | -
N-Formylanthranilate amidohydrolase | H2O + N-formylanthranilate ⇌ H(+) + anthranilate + formate | intracellular | 3.5.1.9 | BamMC406_2496 | -
Aryl-formylamine amidohydrolase | H2O + 5-hydroxy-N-formylkynurenine ⇌ H(+) + 5-hydroxy-L-kynurenine + formate | intracellular | 3.5.1.9 | BamMC406_2496 | -
Acetyl-CoA:acetyl-CoA C-acetyltransferase | CoA + acetoacetyl-CoA(4-) ⇌ 2 acetyl-CoA(4-) | intracellular | 2.3.1.16, 2.3.1.9 | BamMC406_0472 or BamMC406_1701 or BamMC406_1822 or BamMC406_2691 or BamMC406_5531 or BamMC406_5725 | -
R04293 | H2O + quinolinate(2-) ⇌ cis,cis-2-amino-3-(3-oxoprop-1-enyl)but-2-enedioate | intracellular | - | - | -
L-Tryptophan:2-oxoglutarate aminotransferase | 2-oxoglutarate + L-tryptophan zwitterion ⇌ 3-(indol-3-yl)pyruvate + L-glutamate | intracellular | 2.6.1.27 | MetaCyc_GH38_2188_MONOMER | -

Genes: BamMC406_1824, BamMC406_2638, BamMC406_2796, BamMC406_3533, BamMC406_4423, BamMC406_4978, BamMC406_5530, BamMC406_0474, BamMC406_2823, MetaCyc_GH38_6131_MONOMER, MetaCyc_GH38_3537_MONOMER, MetaCyc_GH38_4051_MONOMER, MetaCyc_GH38_4498_MONOMER, MetaCyc_GH38_4976_MONOMER, MetaCyc_GH38_4977_MONOMER, MetaCyc_GH38_5197_MONOMER, MetaCyc_GH38_486_MONOMER, MetaCyc_GH38_489_MONOMER, MetaCyc_GH38_2209_MONOMER, MetaCyc_GH38_2707_MONOMER, MetaCyc_GH38_2895_MONOMER, BamMC406_0472, BamMC406_1701, BamMC406_1822, BamMC406_2691, BamMC406_5531, BamMC406_5725, BamMC406_0711, BamMC406_0015, BamMC406_4645, BamMC406_6342, BamMC406_0642, BamMC406_5625, BamMC406_2496, BamMC406_1430, BamMC406_2497, MetaCyc_GH38_2567_MONOMER, BamMC406_2498, BamMC406_0134, BamMC406_2328, BamMC406_5160, BamMC406_5802, BamMC406_6123, MetaCyc_GH38_3450_MONOMER, BamMC406_6257, BamMC406_6258, MetaCyc_GH38_6345_MONOMER, MetaCyc_GH38_6346_MONOMER, BamMC406_0202, BamMC406_2583, BamMC406_3449, BamMC406_3518, BamMC406_4547, BamMC406_6117, BamMC406_6261, MetaCyc_GH38_6349_MONOMER, MetaCyc_GH38_3523_MONOMER, MetaCyc_GH38_3592_MONOMER, MetaCyc_GH38_4624_MONOMER, MetaCyc_GH38_5039_MONOMER, MetaCyc_GH38_928_MONOMER, MetaCyc_GH38_2654_MONOMER, MetaCyc_GH38_6205_MONOMER, MetaCyc_GH38_4529_MONOMER, MetaCyc_GH38_207_MONOMER, BamMC406_0620, BamMC406_0658, MetaCyc_GH38_642_MONOMER, MetaCyc_GH38_680_MONOMER, MetaCyc_GH38_4575_MONOMER, MetaCyc_GH38_2188_MONOMER

Subsystem: Tryptophan metabolism